Organism: Jaculus jaculus. Proteins placed by automatic annotation (unreviewed entries).

Sub-pathway: 7,8-dihydroneopterin triphosphate from GTP
Step 1 of 1: GTP cyclohydrolase I (EC 3.5.4.16). Genes: ENSJJAG00000018620.1 (A0A8C5L290)
  GTP + H2O = 7,8-dihydroneopterin 3'-triphosphate + formate + H(+) [RHEA:17473]

Pathway: 7,8-dihydroneopterin triphosphate biosynthesis (cofactor biosynthesis) in Jaculus jaculus.
